Amino acid metabolism > degradation > arginine > urease
Brassica rapa, MapMan bin assignment (PLAZA 5.0)

Identifier: 4.2.1.2
Parent bin: Amino acid metabolism > degradation > arginine

Genes assigned to this bin (1):
- BraA02t06492Z
